Starch and sucrose metabolism in Mycobacterium xenopi DSM 43995
Subsystem of EMBL GEMs Mycobacterium xenopi DSM 43995, a genome-scale metabolic model of Mycobacterium xenopi DSM 43995. It holds 3 reactions and 3 genes.
The model file names no subsystems; reactions are grouped by the subsystem or pathway that their identifiers have in BiGG, VMH, KEGG or MetaCyc, so a group may be only a fragment of its pathway.

1. Beta-glucosidase (BGLA), EC 3.2.1.74
   H2O + Cellobiose -> 2 D-Glucose  (cytosol)
   Genes: WP_085195388.1

2. Alpha glucosidase (MALT), EC 3.2.1.20
   H2O + Maltose -> 2 D-Glucose  (cytosol)
   Genes: WP_085193550.1

3. Maltose phosphorylase (MPL), EC 2.4.1.8
   Maltose + Phosphate -> D-Glucose + Beta D Glucose 1 phosphate  (cytosol)
   Genes: WP_085193048.1